Organism: Cupriavidus lacunae. Proteins placed by automatic annotation (unreviewed entries).

Sub-pathway: 7,8-diaminononanoate from 8-amino-7-oxononanoate (SAM route)
Step 1 of 1: adenosylmethionine--8-amino-7-oxononanoate transaminase (EC 2.6.1.62). Genes: bioA (DN412_13375, A0A370NW60)
  (8S)-8-amino-7-oxononanoate + S-adenosyl-L-methionine = S-adenosyl-4-methylsulfanyl-2-oxobutanoate + (7R,8S)-7,8-diammoniononanoate [RHEA:16861]

Sub-pathway: biotin from 7,8-diaminononanoate
Step 1 of 2: dethiobiotin synthase (EC 6.3.3.3). Genes: bioD (DN412_13385, A0A370NW53)
  (7R,8S)-7,8-diammoniononanoate + CO2 + ATP = (4R,5S)-dethiobiotin + ADP + phosphate + 3 H(+) [RHEA:15805]
Step 2 of 2: biotin synthase (EC 2.8.1.6). Genes: bioB (DN412_13390, A0A370NW83)
  (4R,5S)-dethiobiotin + (sulfur carrier)-SH + 2 reduced [2Fe-2S]-[ferredoxin] + 2 S-adenosyl-L-methionine = (sulfur carrier)-H + biotin + 2 5'-deoxyadenosine + 2 L-methionine + 2 oxidized [2Fe-2S]-[ferredoxin] [RHEA:22060]

Not placed at a step:
Member: malonyl-[acyl-carrier protein] O-methyltransferase (EC 2.1.1.197). Genes: bioC (DN412_04640, A0A370P185)
  malonyl-[ACP] + S-adenosyl-L-methionine = malonyl-[ACP] methyl ester + S-adenosyl-L-homocysteine [RHEA:17105]
Member: 8-amino-7-oxononanoate synthase (EC 2.3.1.47). Genes: bioF (DN412_13380, A0A370NWB8)
  6-carboxyhexanoyl-[ACP] + L-alanine + H(+) = (8S)-8-amino-7-oxononanoate + holo-[ACP] + CO2 [RHEA:42288]

Pathway: biotin biosynthesis (cofactor biosynthesis) in Cupriavidus lacunae.
